L-phenylalanine biosynthesis in Anseongella ginsenosidimutans

Class: Amino-acid biosynthesis. Proteins placed by automatic annotation (unreviewed entries).

Sub-pathway: phenylpyruvate from prephenate
Step 1 of 1: prephenate dehydratase (EC 4.2.1.51). Genes: EDD80_11339 (A0A4R3KM57)
  prephenate + H(+) = 3-phenylpyruvate + CO2 + H2O [RHEA:21648]
